One subsystem of EMBL GEMs Hyphomonas beringensis 25B14 1, a genome-scale metabolic model of Hyphomonas beringensis 25B14 1: 4 reactions and 3 genes.
The model file names no subsystems; reactions are grouped by the subsystem or pathway that their identifiers have in BiGG, VMH, KEGG or MetaCyc, so a group may be only a fragment of its pathway.

reaction | equation | compartment | EC | gene rule | PMID
DCTP deaminase | CTP + H+ + H2O -> Ammonium + UTP | cytosol | 3.5.4.13 | WP_034798175.1 | -
ITP:cytidine 5'-phosphotransferase | Cytidine + ITP -> CMP + H+ + IDP | cytosol | 2.7.1.48 | WP_034799543.1 | -
Pyruvate kinase(5) | H+ + IDP + Phosphoenolpyruvate -> ITP + Pyruvate | cytosol | 2.7.1.40 | WP_034796016.1 | -
Uridine kinase (ITP:Uridine) | ITP + Uridine -> H+ + IDP + UMP | cytosol | 2.7.1.48 | WP_034799543.1 | -

Genes: WP_034798175.1, WP_034799543.1, WP_034796016.1

Subsystem: Pyrimidine metabolism